Organism: Schrenkiella parvula
Source: MapMan bin assignment (PLAZA 5.0)

Genes assigned to this bin (1):
- Sp2g00700

MapMan bin: Cell cycle organisation > mitosis and meiosis > meiotic recombination > meiotic double strand break initiation > meiotic topoisomerase-VI complex > component a/SPO11
Identifier: 13.3.5.2.1.1
Parent bin: Cell cycle organisation > mitosis and meiosis > meiotic recombination > meiotic double strand break initiation > meiotic topoisomerase-VI complex
